Organism: Cannabis sativa Purple Kush
Source: Csativa_pkCyc enzyme list, placed on PMN pathways by enzyme name (computationally predicted pathway/genome database)

Reactions in order:
1. H+ + AMP + H2O => IMP + ammonium (EC 3.5.4.17, 3.5.4.6)
   enzyme: AMP deaminase, encoded by PK23430.1, PK21873.1
2. IMP + H2O + NAD+ <=> XMP + NADH + H+ (EC 1.1.1.205)
   enzyme: inosine 5'-monophosphate dehydrogenase, encoded by PK21360.1, PK19149.1
3. XMP + H2O => xanthosine + phosphate (EC 3.1.3.5)
   no enzyme is linked to this step in the database
4. xanthosine + H2O => D-ribofuranose + xanthine (EC 3.2.2.1)
   no enzyme is linked to this step in the database
5. IMP + H2O => inosine + phosphate (EC 3.1.3.99, 3.1.3.5)
   no enzyme is linked to this step in the database
   follows step 1
6. inosine + H2O => D-ribofuranose + hypoxanthine (EC 3.2.2.2)
   enzyme: inosine nucleosidase, encoded by PK07874.1, PK12994.1, PK13608.1, PK29886.1, PK07253.1
7. hypoxanthine + NAD+ + H2O => xanthine + NADH + H+ (EC 1.17.1.4)
   enzyme: hypoxanthine hydroxylase, encoded by PK29348.1
8. xanthine + NAD+ + H2O <=> urate + NADH + H+ (EC 1.17.1.4)
   enzyme: xanthine:NAD+ oxidoreductase, encoded by PK29348.1
   follows step 4

Genes (10): PK23430.1, PK21873.1, PK21360.1, PK19149.1, PK07874.1, PK12994.1, PK13608.1, PK29886.1, PK07253.1, PK29348.1

This is the pathway adenosine nucleotides degradation I

Identifier: PWY-6596
Synonyms: purine nucleotide catabolism
Pathway class: Adenosine Nucleotide Degradation
Part of: purine nucleotides degradation I (plants)
Evidence in the reference record: computational

Summary (from the reference record of this pathway):
General Background The distinction between nucleoside degradation and salvage is not always straight forward. A general rule is that degradation pathways start with the nucleotide forms and convert them to simpler forms, eventually leading to complete mineralization, while salvage pathways start with either the nucleoside or the free base form, and convert those to the nucleotide forms. Nucleotide recycling is achieved by a combination of both types - a nucleotide is partially degraded via a degradation pathway, but the products are shuttled into a salvage pathway rather then towrds complete mineralization. About This Pathway In most plants, purine nucleotides are completely degraded to CO2 and ammonia via the ureides S-allantoin and allantoate. This degradation proceeds via the intermediates xanthine and urate. The initial step of AMP degradation is the conversion of AMP to IMP, which is converted to xanthine in two alternative routes, via xanthosine or hypoxanthine. The product of this pathway, urate, is converted to to S-allantoin as described in urate degradation to allantoin. The plant pathway is very similar to that found in mammals. However, mammals do not have the enzyme guanosine deaminase (EC 3.5.4.15) [PMID 14725335] (see purine nucleotides degradation II (aerobic)).
